Organism: Aegilops tauschii
Source: MapMan bin assignment (PLAZA 5.0)

Genes assigned to this bin (1):
- AET6Gv20283300

MapMan bin: RNA processing > pre-mRNA splicing > spliceosome-associated non-snRNP MOS4-associated complex (MAC) > recruitment to spliceosome > arginine methyltransferase (PRMT5/CAU1)
Identifier: 16.2.5.3.1
Parent bin: RNA processing > pre-mRNA splicing > spliceosome-associated non-snRNP MOS4-associated complex (MAC) > recruitment to spliceosome
